Organism: Ramlibacter humi. Proteins placed by automatic annotation (unreviewed entries).

Sub-pathway: UDP-N-acetyl-alpha-D-glucosamine from N-acetyl-alpha-D-glucosamine 1-phosphate
Step 1 of 1: UDP-N-acetylglucosamine diphosphorylase (EC 2.7.7.23); glucosamine-1-phosphate N-acetyltransferase (EC 2.3.1.157). Genes: glmU (EZ216_15920, A0A4Z0BI84)
  N-acetyl-alpha-D-glucosamine 1-phosphate + UTP + H(+) = UDP-N-acetyl-alpha-D-glucosamine + diphosphate [RHEA:13509]
  alpha-D-glucosamine 1-phosphate + acetyl-CoA = N-acetyl-alpha-D-glucosamine 1-phosphate + CoA + H(+) [RHEA:13725]

Pathway: UDP-N-acetyl-alpha-D-glucosamine biosynthesis (nucleotide-sugar biosynthesis) in Ramlibacter humi.
